DNA damage response > base excision repair (BER) > apurinic/apyrimidinic (AP) endonuclease activities > AP-endonuclease (ARP)
Brassica rapa, MapMan bin assignment (PLAZA 5.0)

Identifier: 14.5.10.3
Parent bin: DNA damage response > base excision repair (BER) > apurinic/apyrimidinic (AP) endonuclease activities

Genes assigned to this bin (2):
- BraA03t11547Z
- BraA04t18621Z
